Agmatine biosynthesis in Tripterygium wilfordii

Class: Amine and polyamine biosynthesis. Proteins placed by automatic annotation (unreviewed entries).

Sub-pathway: agmatine from L-arginine
Step 1 of 1: arginine decarboxylase (EC 4.1.1.19). Genes: HS088_TW22G00871 (A0A7J7BZ79), HS088_TW07G00992 (A0A7J7DGK2)
  L-arginine + H(+) = agmatine + CO2 [RHEA:17641]
